Pigmentiphaga aceris Mada1488

Carbohydrate-active enzymes of this genome, by CAZy family (locus or protein name [GenBank protein]).
Taxonomy ID: 1940612
Lineage: cellular organisms; Bacteria; Pseudomonadati; Pseudomonadota; Betaproteobacteria; Burkholderiales; Alcaligenaceae; Pigmentiphaga
Glycoside Hydrolases (GH) in 32 proteins; GlycosylTransferases (GT) in 42 proteins; Carbohydrate Esterases (CE) in 3 proteins; Carbohydrate-Binding Modules (CBM) in 5 proteins

GH3
  FXN63_14650 (NagZ) [QEI09328.1]
  FXN63_18550 (BglX) [QEI07615.1]
GH5
  FXN63_13370 [QEI06711.1]
GH8
  FXN63_17325 (BcsZ) [QEI09391.1]
  FXN63_15145 (BcsZ) [QEI07024.1]
GH13
  FXN63_20770 (TreS) [QEI07999.1]
  FXN63_20745 (TreY) [QEI07994.1]
GH15
  FXN63_05960 [QEI05436.1]
  FXN63_20705 [QEI07987.1]
GH23
  FXN63_04765 [QEI09125.1]
  FXN63_02375 [QEI04814.1]
GH23+CBM50+CBM50
  FXN63_05245 [QEI05312.1]
GH31
  FXN63_23340 [QEI08443.1]
GH73
  FXN63_16220 (FlgJ) [QEI07214.1]
GH77
  FXN63_20750 (MalQ) [QEI07995.1]
GH102
  FXN63_03500 [QEI05009.1]
GH103
  FXN63_06100 (MltB) [QEI05460.1]
  FXN63_13115 [QEI06668.1]
GH104
  FXN63_19755 [QEI07821.1]
GH148
  FXN63_20295 [QEI07920.1]
GH186
  FXN63_17070 [QEI07362.1]
  FXN63_18545 [QEI07614.1]
  FXN63_17065 [QEI09383.1]
GHnc
  FXN63_19140 [QEI07718.1]
  FXN63_23935 [QEI08547.1]
  FXN63_13915 (MltG) [QEI09315.1]
GHnc+GH13
  FXN63_20775 [QEI08000.1]
GT2
  FXN63_15135 (BcsA) [QEI07023.1]
  FXN63_20305 [QEI09459.1]
  FXN63_23035 [QEI08388.1]
  FXN63_05945 [QEI05433.1]
  FXN63_17060 (MdoH) [QEI09382.1]
  FXN63_17610 [QEI07452.1]
  FXN63_20300 [QEI07921.1]
  FXN63_17615 [QEI09402.1]
  FXN63_23030 [QEI08387.1]
  FXN63_18040 (PgaC) [QEI07525.1]
  FXN63_18635 [QEI07630.1]
  FXN63_17315 (BcsA) [QEI07405.1]
GT4
  FXN63_22965 [QEI08375.1]
  FXN63_09625 [QEI06066.1]
  FXN63_05365 [QEI05334.1]
  FXN63_17600 [QEI07450.1]
  FXN63_16100 [QEI07191.1]
  FXN63_23040 [QEI08389.1]
  FXN63_24320 [QEI08619.1]
  FXN63_16095 [QEI09362.1]
  FXN63_23000 [QEI09517.1]
  FXN63_05350 [QEI05331.1]
GT4+GT4
  FXN63_24335 [QEI08622.1]
GT5
  FXN63_20780 (GlgA) [QEI08001.1]
GT9
  FXN63_17590 [QEI07448.1]
  FXN63_22955 (WaaC) [QEI08373.1]
  FXN63_17595 [QEI07449.1]
GT19
  FXN63_10800 (LpxB) [QEI09241.1]
GT26
  FXN63_20270 [QEI07915.1]
GT30
  FXN63_22960 [QEI08374.1]
GT35
  FXN63_19520 [QEI09445.1]
GT41
  FXN63_05035 [QEI05272.1]
  FXN63_16395 [QEI07246.1]
GT51
  FXN63_24795 [QEI08704.1]
  FXN63_16715 (PbpC) [QEI07304.1]
  FXN63_03770 (MtgA) [QEI05053.1]
GT104
  FXN63_09920 (EarP) [QEI06117.1]
GT119
  FXN63_03655 (FtsW) [QEI05033.1]
  FXN63_26095 (RodA) [QEI09570.1]
GT121
  FXN63_17605 [QEI07451.1]
GTnc
  FXN63_17695 [QEI07468.1]
  FXN63_20290 [QEI07919.1]
CE4
  FXN63_03060 (PuuE) [QEI04934.1]
CE4+GH153
  FXN63_18035 (PgaB) [QEI09412.1]
CE11
  FXN63_03695 [QEI05040.1]
CBM48+GH13
  FXN63_20760 (GlgX) [QEI07997.1]
  FXN63_20765 (GlgB) [QEI07998.1]
  FXN63_20755 (TreZ) [QEI07996.1]
CBM50
  FXN63_09110 [QEI05980.1]